# Biosynthesis of unsaturated fatty acids - Kangiella geojedonensis
KEGG pathway kge01040
Organism: Kangiella geojedonensis (Prokaryotes > Bacteria > other Gammaproteobacteria > Kangiella)
Projected from a reference pathway through KEGG orthologs, so not all of it need apply to this organism.
Class: Metabolism > Lipid metabolism

[Reactions]
- Palmitoyl-CoA => Hexadecanoic acid. Palmitoyl-CoA + H2O <=> CoA + Hexadecanoic acid (R01274, EC 3.1.2.2, 3.1.2.-). Catalysed by acyl-CoA thioesterase I: TQ33_0639, TQ33_0193.
- Stearoyl-CoA => Oleoyl-CoA. Stearoyl-CoA + 2 Ferrocytochrome b5 + Oxygen + 2 H+ <=> Oleoyl-CoA + 2 Ferricytochrome b5 + 2 H2O (R02222, EC 1.14.19.1). Catalysed by stearoyl-CoA desaturase (Delta-9 desaturase): TQ33_1204, TQ33_0203.
- Palmitoyl-CoA => Palmitoleoyl-CoA. Palmitoyl-CoA + 2 Ferrocytochrome b5 + Oxygen + 2 H+ <=> Palmitoleoyl-CoA + 2 Ferricytochrome b5 + 2 H2O (R12173, EC 1.14.19.1). Catalysed by stearoyl-CoA desaturase (Delta-9 desaturase): TQ33_1204, TQ33_0203.
